MapMan bin: Chromatin organisation > histone modifications > histone lysine methylation/demethylation > PRC2 histone methylation complex > VRN/FIS/EMF core complexes > EZ-like catalytic component (CLF,SWN,MEA)
Species: Chondrus crispus
Database: MapMan bin assignment (Mercator4 X4, Ensembl Plants 39)
Identifier: 12.3.3.1.1.4
Parent bin: Chromatin organisation > histone modifications > histone lysine methylation/demethylation > PRC2 histone methylation complex > VRN/FIS/EMF core complexes

Genes assigned to this bin (1):
- CHC_T00007737001 (hypothetical protein)
